Peptidoglycan biosynthesis in Hymenobacter luteus

Class: Cell wall biogenesis. Proteins placed by automatic annotation (unreviewed entries).

Member: D-alanine--D-alanine ligase (EC 6.3.2.4). Genes: ddl (HNQ93_001585, A0A7W9T0U4)
  2 D-alanine + ATP = D-alanyl-D-alanine + ADP + phosphate + H(+) [RHEA:11224]
Member: UDP-N-acetylmuramate dehydrogenase (EC 1.3.1.98). Genes: murB (HNQ93_002827, A0A7W9T1P1)
  UDP-N-acetyl-alpha-D-muramate + NADP(+) = UDP-N-acetyl-3-O-(1-carboxyvinyl)-alpha-D-glucosamine + NADPH + H(+) [RHEA:12248]
Member: glutamate racemase (EC 5.1.1.3). Genes: murI (HNQ93_003895, A0A7W9T552)
  L-glutamate = D-glutamate [RHEA:12813]
Member: UDP-N-acetylmuramoyl-L-alanine--D-glutamate ligase (EC 6.3.2.9). Genes: murD (HNQ93_001676, A0A7W9T0Q3)
  UDP-N-acetyl-alpha-D-muramoyl-L-alanine + D-glutamate + ATP = UDP-N-acetyl-alpha-D-muramoyl-L-alanyl-D-glutamate + ADP + phosphate + H(+) [RHEA:16429]
Member: UDP-N-acetylglucosamine 1-carboxyvinyltransferase (EC 2.5.1.7). Genes: murA (HNQ93_001175, A0A7W9WA35)
  phosphoenolpyruvate + UDP-N-acetyl-alpha-D-glucosamine = UDP-N-acetyl-3-O-(1-carboxyvinyl)-alpha-D-glucosamine + phosphate [RHEA:18681]
Member: UDP-N-acetylmuramate--L-alanine ligase (EC 6.3.2.8). Genes: murC (HNQ93_001673, A0A7W9SZL5)
  UDP-N-acetyl-alpha-D-muramate + L-alanine + ATP = UDP-N-acetyl-alpha-D-muramoyl-L-alanine + ADP + phosphate + H(+) [RHEA:23372]
Member: UDP-N-acetylmuramoyl-L-alanyl-D-glutamate--2,6-diaminopimelate ligase (EC 6.3.2.13). Genes: murE (HNQ93_001678, A0A7W9SZK9)
  UDP-N-acetyl-alpha-D-muramoyl-L-alanyl-D-glutamate + meso-2,6-diaminopimelate + ATP = UDP-N-acetyl-alpha-D-muramoyl-L-alanyl-gamma-D-glutamyl-meso-2,6-diaminopimelate + ADP + phosphate + H(+) [RHEA:23676]
Member: peptidoglycan glycosyltransferase (EC 2.4.99.28). Genes: mtgA (HNQ93_002361, A0A7W9T136)
  [GlcNAc-(1->4)-Mur2Ac(oyl-L-Ala-gamma-D-Glu-L-Lys-D-Ala-D-Ala)](n)-di-trans,octa-cis-undecaprenyl diphosphate + beta-D-GlcNAc-(1->4)-Mur2Ac(oyl-L-Ala-gamma-D-Glu-L-Lys-D-Ala-D-Ala)-di-trans,octa-cis-undecaprenyl diphosphate = [GlcNAc-(1->4)-Mur2Ac(oyl-L-Ala-gamma-D-Glu-L-Lys-D-Ala-D-Ala)](n+1)-di-trans,octa-cis-undecaprenyl diphosphate + di-trans,octa-cis-undecaprenyl diphosphate + H(+) [RHEA:23708]
Member: UDP-N-acetylmuramoyl-tripeptide--D-alanyl-D-alanine ligase (EC 6.3.2.10). Genes: murF (HNQ93_000739, A0A7W9W9Q5)
  D-alanyl-D-alanine + UDP-N-acetyl-alpha-D-muramoyl-L-alanyl-gamma-D-glutamyl-meso-2,6-diaminopimelate + ATP = UDP-N-acetyl-alpha-D-muramoyl-L-alanyl-gamma-D-glutamyl-meso-2,6-diaminopimeloyl-D-alanyl-D-alanine + ADP + phosphate + H(+) [RHEA:28374]
Member: phospho-N-acetylmuramoyl-pentapeptide-transferase (EC 2.7.8.13). Genes: mraY (HNQ93_001677, A0A7W9SZL1)
  UDP-N-acetyl-alpha-D-muramoyl-L-alanyl-gamma-D-glutamyl-meso-2,6-diaminopimeloyl-D-alanyl-D-alanine + di-trans,octa-cis-undecaprenyl phosphate = di-trans,octa-cis-undecaprenyl diphospho-N-acetyl-alpha-D-muramoyl-L-alanyl-D-glutamyl-meso-2,6-diaminopimeloyl-D-alanyl-D-alanine + UMP [RHEA:28386]
Member: undecaprenyldiphospho-muramoylpentapeptide beta-N-acetylglucosaminyltransferase (EC 2.4.1.227). Genes: murG (HNQ93_001674, A0A7W9T0H8)
  di-trans,octa-cis-undecaprenyl diphospho-N-acetyl-alpha-D-muramoyl-L-alanyl-D-glutamyl-meso-2,6-diaminopimeloyl-D-alanyl-D-alanine + UDP-N-acetyl-alpha-D-glucosamine = di-trans,octa-cis-undecaprenyl diphospho-[N-acetyl-alpha-D-glucosaminyl-(1->4)]-N-acetyl-alpha-D-muramoyl-L-alanyl-D-glutamyl-meso-2,6-diaminopimeloyl-D-alanyl-D-alanine + UDP + H(+) [RHEA:31227]
Other members. Genes: HNQ93_000233 (A0A7W9SXR0), HNQ93_002705 (A0A7W9T1L2)
